Riboflavin biosynthesis in Tetradesmus obliquus

Class: Cofactor biosynthesis. Proteins placed by automatic annotation (unreviewed entries).

Sub-pathway: riboflavin from 2-hydroxy-3-oxobutyl phosphate and 5-amino-6-(D-ribitylamino)uracil
Step 1 of 2: 6,7-dimethyl-8-ribityllumazine synthase (EC 2.5.1.78). Genes: BQ4739_LOCUS15518 (A0A383WES3)
  (2S)-2-hydroxy-3-oxobutyl phosphate + 5-amino-6-(D-ribitylamino)uracil = 6,7-dimethyl-8-(1-D-ribityl)lumazine + phosphate + 2 H2O + H(+) [RHEA:26152]

Not placed at a step:
Other members. Genes: BQ4739_LOCUS2887 (A0A383VBG7), BQ4739_LOCUS6577 (A0A383VKS6), BQ4739_LOCUS18620 (A0A383WNM9)
